Organism: Chlamydomonas reinhardtii
Source: MapMan bin assignment (PLAZA 5.0)

Genes assigned to this bin (5):
- CHLRE_16g650500v5 (uncharacterized protein)
- CHLRE_17g738800v5 (uncharacterized protein)
- CHLRE_01g005900v5 (uncharacterized protein)
- CHLRE_06g254450v5 (uncharacterized protein)
- CHLRE_09g387134v5 (uncharacterized protein)

MapMan bin: Protein homeostasis > ubiquitin-proteasome system > ubiquitin-fold protein conjugation > Cullin-based ubiquitylation complexes > SKP1-CUL1-FBX (SCF) E3 ubiquitin ligase complexes > F-BOX substrate adaptor activities > substrate adaptor (FBX)
Identifier: 19.2.2.8.1.4.3
Parent bin: Protein homeostasis > ubiquitin-proteasome system > ubiquitin-fold protein conjugation > Cullin-based ubiquitylation complexes > SKP1-CUL1-FBX (SCF) E3 ubiquitin ligase complexes > F-BOX substrate adaptor activities
